# AA134G00018 targets

Organism: Aethionema arabicum
Source: PlantRegMap
Method: promoter motif matches that lie in conserved elements or pass the FunTFBS conservation filter

Targets with a functional binding site (FunTFBS) (4):
AA270G00004, AA44G00163, AA60G00253, AA16G00034

Targets with a motif in a conserved element (55):
AA14G00078 AA31G00885 AA19G00423 AA33G00101 AA37G00044 AA53G01222 AA53G00830 AA31G00158 AA102G00250 AA5G00170 AA31G00510 AA26G00078 AA8G00064 AA21G00192 AA8G00030 AA57G00025 AA10G00266 AA32G00515 AA33G00063 AA1571G00001 AA6G00231 AA52G00029 AA54G00119 AA53G00914 AA119G00008
AA25G00098 AA40G00129 AA32G00670 AA53G00887 AA40G00675 AA7G00143 AA53G01223 AA33G00098 AA57G00026 AA8G00155 AA15G00053 AA31G00511 AA32G00223 AA118G00043 AA96G00132 AA53G01221 AA53G01220 AA53G01219 AA4G00052 AA32G00685 AA23G00081 AA29G00199 AA830G00003 AA25G00129 AA61G00524
AA1G00184 AA19G00163 AA39G00360 AA31G00739 AA53G01224
